Organism: Glycine max
Source: MapMan bin assignment (MapMan store resource 533)

Genes assigned to this bin (4):
LOC100815707, LOC100783309, LOC100798645, LOC100527524

MapMan bin: Cytoskeleton organisation > endoplasmic reticulum-cytoskeleton-plasma membrane interface > actin-cytoskeleton contact protein (NET3)
Identifier: 20.7.4
Parent bin: Cytoskeleton organisation > endoplasmic reticulum-cytoskeleton-plasma membrane interface
